Pyridoxal 5'-phosphate biosynthesis in Pseudoselenomonas caprae

Class: Cofactor biosynthesis. Proteins placed by automatic annotation (unreviewed entries).

Member: pyridoxal 5'-phosphate synthase (glutamine hydrolyzing) (EC 4.3.3.6). Genes: pdxS (FZ041_02450, A0A5D6WUD9)
  aldehydo-D-ribose 5-phosphate + D-glyceraldehyde 3-phosphate + L-glutamine = pyridoxal 5'-phosphate + L-glutamate + phosphate + 3 H2O + H(+) [RHEA:31507]
Member: pyridoxal 5'-phosphate synthase (glutamine hydrolyzing) (EC 4.3.3.6); glutaminase (EC 3.5.1.2). Genes: pdxT (FZ041_02455, A0A5D6WUB6)
  aldehydo-D-ribose 5-phosphate + D-glyceraldehyde 3-phosphate + L-glutamine = pyridoxal 5'-phosphate + L-glutamate + phosphate + 3 H2O + H(+) [RHEA:31507]
  L-glutamine + H2O = L-glutamate + NH4(+) [RHEA:15889]
